A KEGG organism pathway
Organism: Ilyobacter polytropus (Prokaryotes > Bacteria > Fusobacteriota > Ilyobacter)
The steps and any description are KEGG's general ones. This genome's genes are matched to them by orthology.

Genes
- Ilyop_1760: enolase [K01689; EC 4.2.1.11]
- Ilyop_1285: polyribonucleotide nucleotidyltransferase [K00962; EC 2.7.7.8]
- Ilyop_1669: RNAse R [K12573; EC 3.1.13.1]
- Ilyop_1338: DEAD/DEAH box helicase domain protein [K05592; EC 5.6.2.7]
- Ilyop_1126: ATP-dependent DNA helicase, RecQ-like protein [K03654; EC 5.6.2.4]
- Ilyop_1567: ATP-dependent DNA helicase, RecQ-like protein [K03654; EC 5.6.2.4]
- Ilyop_1453: transcription termination factor Rho [K03628]
- Ilyop_1383: metal dependent phosphohydrolase [K18682; EC 3.1.-.-]
- Ilyop_1719: RNA-metabolising metallo-beta-lactamase [K12574; EC 3.1.-.-]
- Ilyop_1000: 6-phosphofructokinase [K00850; EC 2.7.1.11]
- Ilyop_1677: chaperone protein DnaK [K04043]
- Ilyop_1370: chaperonin GroEL [K04077; EC 5.6.1.7]
- Ilyop_1614: Polyphosphate kinase [K00937; EC 2.7.4.1]

Name of this pathway: RNA degradation - Ilyobacter polytropus
KEGG pathway ipo03018
Class: Genetic Information Processing > Folding, sorting and degradation
